Iron-sulfur cluster biosynthesis in Candidatus Burkholderia verschuerenii

Class: Cofactor biosynthesis. Proteins placed by automatic annotation (unreviewed entries).

Member: cysteine desulfurase (EC 2.8.1.7). Genes: iscS (BVER_02521c, A0A0L0MC75)
  (sulfur carrier)-H + L-cysteine = (sulfur carrier)-SH + L-alanine [RHEA:43892]
